Starch and sucrose metabolism in Roseburia faecis ERR2221408
Subsystem of AGORA2 Roseburia faecis ERR2221408, a genome-scale metabolic model of Roseburia faecis ERR2221408, version 2.01. It holds 24 reactions and 11 genes.

1. Alpha-Amylase, Extracellular (Strch1 -> Strch2)
   8 Water + starch, structure 1 (1,6-{7[1,4-Glc], 4[1,4-Glc]}) => 8 D-glucose + starch, structure 2 (1,6-{2[1,4-Glc], [1,4-Glc]})  (extracellular space)

2. Oligo-1, 6-Glucosidase (Strch2 ->Strch3), Extracellular
   Water + starch, structure 2 (1,6-{2[1,4-Glc], [1,4-Glc]}) => D-glucose + Maltose  (extracellular space)

3. 1,4-beta-D-Glucan glucohydrolase, EC 3.2.1.21
   cellobiose + Water => 2 D-glucose  (cytosol)
   Genes: ERR2221408.contigs.RAST.CDS.657

4. beta-glucosidase (methyl-alpha-D-glucoside), EC 3.2.1.21
   Water + alpha-Methyl-D-glucoside <=> D-glucose + methanol  (cytosol)
   Genes: ERR2221408.contigs.RAST.CDS.657

5. beta-glucosidase, EC 3.2.1.21
   Water + beta-Methylglucoside <=> D-glucose + methanol  (cytosol)
   Genes: ERR2221408.contigs.RAST.CDS.657

6. Maltodextrin glucosidase (dextrin), EC 3.2.1.20
   Dextrin + 5 Water => 6 D-glucose  (cytosol)
   Genes: ERR2221408.contigs.RAST.CDS.3363

7. beta-fructofuranosidase, EC 3.2.1.26
   Water + Sucrose 6-phosphate => D-Fructose + D-Glucose 6-phosphate  (cytosol)
   Genes: ERR2221408.contigs.RAST.CDS.3063

8. glycogen synthase (ADPGlc), EC 2.4.1.21
   ADP alpha-D-glucoside(2-) => ADP + Glycogen + proton  (cytosol)
   Genes: ERR2221408.contigs.RAST.CDS.1948 or ERR2221408.contigs.RAST.CDS.2632

9. glycogen phosphorylase
   Glycogen + hydrogenphosphate => D-Glucose 1-phosphate  (cytosol)
   Genes: ERR2221408.contigs.RAST.CDS.648 or ERR2221408.contigs.RAST.CDS.674

10. Maltodextrin phosphorylase (maltopentaose), EC 2.4.1.1
   maltopentaose + hydrogenphosphate <=> D-Glucose 1-phosphate + Maltotetraose  (cytosol)
   Genes: ERR2221408.contigs.RAST.CDS.648

11. Maltodextrin phosphorylase (maltohexaose), EC 2.4.1.1
   Maltohexaose + hydrogenphosphate <=> D-Glucose 1-phosphate + maltopentaose  (cytosol)
   Genes: ERR2221408.contigs.RAST.CDS.648

12. Maltodextrin phosphorylase (maltoheptaose), EC 2.4.1.1
   maltoheptaose + hydrogenphosphate <=> D-Glucose 1-phosphate + Maltohexaose  (cytosol)
   Genes: ERR2221408.contigs.RAST.CDS.648

13. Amylomaltase (maltohexaose), EC 2.4.1.25
   Maltose + Maltohexaose => D-glucose + maltoheptaose  (cytosol)
   Genes: ERR2221408.contigs.RAST.CDS.2739 or ERR2221408.contigs.RAST.CDS.3251 or ERR2221408.contigs.RAST.CDS.2738

14. Maltodextrin glucosidase (maltoheptaose), EC 3.2.1.1
   Water + maltoheptaose => D-glucose + Maltohexaose  (cytosol)
   Genes: ERR2221408.contigs.RAST.CDS.3363

15. Maltodextrin glucosidase (maltohexaose), EC 3.2.1.1
   Water + Maltohexaose => D-glucose + maltopentaose  (cytosol)
   Genes: ERR2221408.contigs.RAST.CDS.3363

16. Amylomaltase (maltopentaose), EC 2.4.1.25
   Maltose + maltopentaose => D-glucose + Maltohexaose  (cytosol)
   Genes: ERR2221408.contigs.RAST.CDS.2738 or ERR2221408.contigs.RAST.CDS.2739 or ERR2221408.contigs.RAST.CDS.3251

17. Maltodextrin glucosidase (maltopentaose), EC 3.2.1.1
   Water + maltopentaose => D-glucose + Maltotetraose  (cytosol)
   Genes: ERR2221408.contigs.RAST.CDS.3363

18. Amylomaltase (maltotetraose), EC 2.4.1.25
   Maltose + Maltotetraose => D-glucose + maltopentaose  (cytosol)
   Genes: ERR2221408.contigs.RAST.CDS.2739 or ERR2221408.contigs.RAST.CDS.3251 or ERR2221408.contigs.RAST.CDS.2738

19. Maltodextrin glucosidase (maltotetraose), EC 3.2.1.1
   Water + Maltotetraose => D-glucose + maltotriose  (cytosol)
   Genes: ERR2221408.contigs.RAST.CDS.3363

20. Amylomaltase (maltotriose), EC 2.4.1.25
   Maltose + maltotriose => D-glucose + Maltotetraose  (cytosol)
   Genes: ERR2221408.contigs.RAST.CDS.2738 or ERR2221408.contigs.RAST.CDS.3251 or ERR2221408.contigs.RAST.CDS.2739

21. Maltodextrin Glucosidase (Maltotriose), EC 3.2.1.20
   Water + maltotriose => D-glucose + Maltose  (cytosol)
   Genes: ERR2221408.contigs.RAST.CDS.3363

22. Alpha-Glucosidase, EC 3.2.1.20
   Water + Maltose => 2 D-glucose  (cytosol)
   Genes: ERR2221408.contigs.RAST.CDS.3363 or ERR2221408.contigs.RAST.CDS.2935

23. Isomaltose 6-alpha-D-glucanohydrolase, EC 3.2.1.10
   Water + Isomaltose, Brachiose => 2 D-glucose  (cytosol)
   Genes: ERR2221408.contigs.RAST.CDS.3363

24. maltose-6-phosphate hydrolase, EC 3.2.1.122
   Water + Maltose 6-phosphate => D-Glucose 6-phosphate + D-glucose  (cytosol)

Genes: ERR2221408.contigs.RAST.CDS.2738, ERR2221408.contigs.RAST.CDS.3251, ERR2221408.contigs.RAST.CDS.2739, ERR2221408.contigs.RAST.CDS.657, ERR2221408.contigs.RAST.CDS.3363, ERR2221408.contigs.RAST.CDS.3063, ERR2221408.contigs.RAST.CDS.648, ERR2221408.contigs.RAST.CDS.674, ERR2221408.contigs.RAST.CDS.1948, ERR2221408.contigs.RAST.CDS.2632, ERR2221408.contigs.RAST.CDS.2935